GMP biosynthesis in Halonotius pteroides

Class: Purine metabolism. Proteins placed by automatic annotation (unreviewed entries).

Sub-pathway: GMP from XMP (L-Gln route)
Step 1 of 1: GMP synthase (glutamine-hydrolyzing) (EC 6.3.5.2). Genes: guaAA (DP106_10170, A0A3A6PYI9), guaAB (DP106_02015, A0A3A6QA80)
  XMP + L-glutamine + ATP + H2O = GMP + L-glutamate + AMP + diphosphate + 2 H(+) [RHEA:11680]
